A KEGG organism pathway
Organism: Flavobacterium faecale (Prokaryotes > Bacteria > Bacteroidota > Flavobacterium)
The steps and any description are KEGG's general ones. This genome's genes are matched to them by orthology.

## Genes
FFWV33_07625: phosphopyruvate hydratase [K01689; EC 4.2.1.11]
FFWV33_00865: polyribonucleotide nucleotidyltransferase [K00962; EC 2.7.7.8]
FFWV33_18415: DEAD/DEAH box helicase [K11927; EC 5.6.2.7]
FFWV33_12485: RNA helicase [K11927; EC 5.6.2.7]
FFWV33_14965: ATP-dependent RNA helicase RhlE [K11927; EC 5.6.2.7]
FFWV33_04505: ribonuclease R [K12573; EC 3.1.13.1]
FFWV33_18730: ATP-dependent RNA helicase [K05592; EC 5.6.2.7]
FFWV33_10325: helicase [K05592; EC 5.6.2.7]
FFWV33_08775: recombinase RecQ [K03654; EC 5.6.2.4]
FFWV33_08045: ATP-dependent DNA helicase RecQ [K03654; EC 5.6.2.4]
FFWV33_14055: DNA helicase RecQ [K03654; EC 5.6.2.4]
FFWV33_08415: transcription termination factor Rho [K03628]
FFWV33_08840: ribonuclease Y [K18682; EC 3.1.-.-]
FFWV33_12375: 6-phosphofructokinase [K00850; EC 2.7.1.11]
FFWV33_16175: molecular chaperone DnaK [K04043]
FFWV33_00790: chaperonin GroL [K04077; EC 5.6.1.7]
FFWV33_11165: polyphosphate kinase 1 [K00937; EC 2.7.4.1]
FFWV33_09890: tRNA nucleotidyltransferase [K00970; EC 2.7.7.19]

Name of this pathway: RNA degradation - Flavobacterium faecale
KEGG pathway ffa03018
Class: Genetic Information Processing > Folding, sorting and degradation

The correct processing, quality control and turnover of cellular RNA molecules are critical to many aspects in the expression of genetic information. In eukaryotes, two major pathways of mRNA decay exist and both pathways are initiated by poly(A) shortening of the mRNA. In the 5' to 3' pathway, this is followed by decapping which then permits the 5' to 3' exonucleolytic degradation of transcripts. In the 3' to 5' pathway, the exosome, a large multisubunit complex, plays a key role. The exosome exists in archaeal cells, too. In bacteria, endoribonuclease E, a key enzyme involved in RNA decay and processing, organizes a protein complex called degradosome. RNase E or R interacts with the phosphate-dependent exoribonuclease polynucleotide phosphorylase, DEAD-box helicases, and additional factors in the RNA-degrading complex.
